Clusters of the STRING functional association network
Organism: Staphylococcus aureus subsp. aureus NCTC 8325
Each line gives the genes, then the name.

ABD31064.1, ABD31065.1, ABD31066.1, recX, ABD31070.1, ABD31071.1 -> Mixed, incl. ABC transporter, and Regulation of DNA repair
ABD29331.1, ABD29332.1, ABD29333.1, ABD29334.1, ABD29455.1, ABD29478.1, ABD29486.1, ABD29487.1, ABD29488.1, ABD29489.1, ABD29546.1, ABD29547.1, ABD29647.1, ABD29793.1, ABD29794.1, ABD30268.1, ABD30281.1, ABD30457.1, ABD31187.1, ABD31297.1, ABD31532.1, ABD31636.1, ABD31637.1, ABD31740.1, ABD31741.1, flp, ABD31755.1, ABD31778.1, ABD31826.1, ABD31827.1, ABD31828.1, ABD31829.1, ABD31830.1, ABD31845.1, ABD31890.1, ABD31891.1, ABD31892.1, ABD31893.1, ABD31894.1, ABD31895.1, ABD31896.1, ABD31908.1, ABD31909.1, ABD31911.1, ABD31916.1, ABD31925.1, ABD31926.1, betA, ABD31928.1, ABD31929.1, ABD31930.1, ABD31952.1, ABD31978.1, ABD31979.1, ABD31980.1, ABD31981.1, ABD31982.1, drp35 -> Mixed, incl. Degradation of aromatic compounds, and Glyoxalase/Bleomycin resistance protein/Dihydroxybiphenyl dioxygenase
ABD29331.1, ABD29332.1, ABD29333.1, ABD29334.1, ABD29455.1, ABD29478.1, ABD29546.1, ABD29547.1, ABD29647.1, ABD29793.1, ABD29794.1, ABD30281.1, ABD31187.1, ABD31297.1, ABD31532.1, ABD31636.1, ABD31637.1, ABD31740.1, ABD31741.1, flp, ABD31755.1, ABD31778.1, ABD31845.1, ABD31890.1, ABD31891.1, ABD31892.1, ABD31893.1, ABD31894.1, ABD31895.1, ABD31896.1, ABD31908.1, ABD31909.1, ABD31911.1, ABD31916.1, ABD31925.1, ABD31926.1, betA, ABD31928.1, ABD31929.1, ABD31930.1, ABD31952.1, drp35 -> Mixed, incl. Alpha/Beta hydrolase fold, and Glyoxalase/Bleomycin resistance protein/Dihydroxybiphenyl dioxygenase
ABD29455.1, ABD29478.1, ABD29546.1, ABD29547.1, ABD29793.1, ABD29794.1, ABD30281.1, ABD31297.1, ABD31636.1, ABD31637.1, ABD31740.1, ABD31741.1, flp, ABD31755.1, ABD31778.1, ABD31845.1, ABD31890.1, ABD31891.1, ABD31892.1, ABD31893.1, ABD31894.1, ABD31895.1, ABD31896.1, ABD31908.1, ABD31909.1, ABD31911.1, ABD31916.1, ABD31952.1 -> Mixed, incl. Alpha/Beta hydrolase fold, and Glyoxalase/Bleomycin resistance protein/Dihydroxybiphenyl dioxygenase
ABD29455.1, ABD29478.1, ABD29546.1, ABD29547.1, ABD29793.1, ABD29794.1, ABD30281.1, ABD31636.1, ABD31637.1, ABD31755.1, ABD31778.1, ABD31845.1, ABD31890.1, ABD31891.1, ABD31892.1, ABD31893.1, ABD31894.1, ABD31895.1, ABD31896.1, ABD31908.1, ABD31952.1 -> Mixed, incl. Alpha/beta hydrolase fold, and Glyoxalase/Bleomycin resistance protein/Dihydroxybiphenyl dioxygenase
ABD29478.1, ABD29546.1, ABD29547.1, ABD31636.1, ABD31637.1, ABD31755.1, ABD31845.1, ABD31890.1, ABD31891.1, ABD31892.1, ABD31893.1, ABD31894.1, ABD31895.1, ABD31896.1, ABD31952.1 -> Mixed, incl. Alpha/beta hydrolase fold, and Esterase-like
ABD31890.1, ABD31891.1, ABD31892.1, ABD31893.1, ABD31894.1, ABD31895.1, ABD31896.1 -> Mixed, incl. NmrA-like family, and Alpha/beta hydrolase fold
atpC, atpD, atpG, atpA, atpH, atpF, atpE, atpB -> ATP synthesis
ABD31297.1, ABD31740.1, ABD31741.1, flp, ABD31909.1, ABD31911.1, ABD31916.1 -> Mixed, incl. Beta-lactamase, and Amino acid permease
ABD29331.1, ABD29332.1, ABD29333.1, ABD29334.1, ABD29647.1, ABD31187.1, ABD31532.1, ABD31925.1, ABD31926.1, betA, ABD31928.1, ABD31929.1, ABD31930.1, drp35 -> Mixed, incl. Choline metabolic process, and Isochorismatase-like
ABD29331.1, ABD29332.1, ABD29333.1, ABD29334.1, ABD29647.1, ABD31187.1, ABD31532.1, drp35 -> Mixed, incl. Isochorismatase-like, and Purine nucleobase transport
ABD31925.1, ABD31926.1, betA, ABD31928.1, ABD31929.1, ABD31930.1 -> Mixed, incl. Choline metabolic process, and Antibiotic biosynthesis monooxygenase
ABD29486.1, ABD29487.1, ABD29488.1, ABD29489.1, ABD30268.1, ABD30457.1, ABD31826.1, ABD31827.1, ABD31828.1, ABD31829.1, ABD31830.1, ABD31982.1 -> Mixed, incl. Glyoxalase/fosfomycin resistance/dioxygenase domain, and Hexose phosphate transport
ABD29486.1, ABD29487.1, ABD29488.1, ABD29489.1, ABD30268.1, ABD30457.1, ABD31830.1 -> Mixed, incl. Xylene degradation, and Hexose phosphate transport
ABD31826.1, ABD31827.1, ABD31828.1, ABD31829.1, ABD31982.1 -> Mixed, incl. Flavin reductase like domain, and Transcriptional regulator MarR-type, conserved site
ABD29871.1, ABD29873.1, ABD29920.1, ABD29971.1, ABD30245.1, ABD30246.1, ABD30247.1, ABD30802.1, ABD30803.1, ABD30804.1, ABD30805.1, ABD30806.1, asp23, ABD31463.1, ABD31464.1, ABD31465.1, ABD31466.1, ABD31467.1, ABD31673.1, ABD31674.1, ABD31814.1 -> Mostly uncharacterized, incl. CsbD-like, and Zinc-binding dehydrogenase
ABD29871.1, ABD29873.1, ABD29920.1, asp23, ABD31463.1, ABD31464.1, ABD31465.1, ABD31466.1, ABD31467.1, ABD31673.1, ABD31674.1, ABD31814.1 -> Mixed, incl. Zinc-binding dehydrogenase, and Protein of unknown function DUF4889
asp23, ABD31463.1, ABD31464.1, ABD31465.1, ABD31466.1, ABD31467.1 -> Mixed, incl. Zinc-binding dehydrogenase, and Asp23 family, cell envelope-related function
ABD29871.1, ABD29873.1, ABD29920.1, ABD31673.1, ABD31814.1 -> Mixed, incl. Oligopeptide transport, and FMN-binding split barrel
ABD30802.1, ABD30803.1, ABD30804.1, ABD30805.1, ABD30806.1 -> Mixed, incl. CsbD-like, and Regulation of DNA repair
ABD29719.1, ABD29720.1, ABD29721.1, mgrA, ABD29828.1, ABD29829.1, ABD29830.1, ABD29831.1, ABD29832.1, ABD29955.1, ABD29956.1, ABD29957.1, aroD, ABD29959.1, ABD30696.1, ABD31441.1, ABD31442.1, fni, corA, ABD31634.1, ABD31635.1, ABD31671.1, ABD31858.1, ABD31859.1, crtN, crtM, crtQ, crtP, crtO -> Mixed, incl. Isoprenoid metabolic process, and OsmC/Ohr family
ABD29719.1, ABD29720.1, ABD29721.1, ABD29832.1, ABD30696.1, fni, corA, ABD31634.1, ABD31635.1, ABD31671.1, ABD31858.1, ABD31859.1, crtN, crtM, crtQ, crtP, crtO -> Isoprenoid metabolic process, and Response to radiation
ABD29719.1, ABD29720.1, ABD29721.1, ABD30696.1, fni, corA, ABD31634.1, ABD31635.1, ABD31858.1, ABD31859.1 -> Terpenoid backbone biosynthesis, and Magnesium ion transport
ABD29719.1, ABD29720.1, ABD29721.1, ABD31858.1, ABD31859.1 -> Isopentenyl diphosphate metabolic process, and Acyltransferase activity, acyl groups converted into alkyl on transfer
crtN, crtM, crtQ, crtP, crtO -> Carotenoid biosynthesis
serS, guaA, metG, lysS, gltX, argS, trpS, pheS, pheT, ileS, proS, asnS, glyQS, aspS, hisS, valS, tyrS, leuS, gatB, gatA, gatC -> tRNA aminoacylation
mgrA, ABD29828.1, ABD29829.1, ABD29830.1, ABD29831.1, ABD29955.1, ABD29956.1, ABD29957.1, aroD, ABD29959.1, ABD31441.1, ABD31442.1 -> Mostly uncharacterized, incl. OsmC/Ohr family, and Metallochaperone activity
mgrA, ABD29955.1, ABD29956.1, ABD29957.1, aroD, ABD29959.1 -> Mixed, incl. OsmC/Ohr family, and Phenol-containing compound metabolic process
ABD29828.1, ABD29829.1, ABD29830.1, ABD29831.1, ABD31441.1, ABD31442.1 -> Mixed, incl. Metallochaperone activity, and Citrate carrier CitT-related
serS, guaA, metG, lysS, argS, pheS, pheT, ileS, proS, aspS, hisS, valS, leuS -> aminoacyl-tRNA ligase activity
ABD29380.1, ABD29381.1, ABD29382.1, ABD29383.1, scdA, ABD31549.1, ABD31550.1, moaA, mobA, ABD31553.1, ABD31554.1, ABD31555.1, ABD31556.1, moaC, ABD31558.1, ABD31559.1, ABD31560.1, ABD31561.1, ABD31562.1, fdhD, ABD31623.1, narT, nreC, nreB, ABD31685.1, ABD31686.1, ABD31687.1, ABD31688.1, ABD31689.1, ABD31691.1, ABD31692.1, ABD31694.1, ABD31695.1, ABD31696.1, ABD31697.1, ABD32072.1 -> Mixed, incl. Prosthetic group metabolic process, and Reactive nitrogen species metabolic process
ABD29380.1, ABD29381.1, ABD29382.1, ABD29383.1, scdA, narT, nreC, nreB, ABD31685.1, ABD31686.1, ABD31687.1, ABD31688.1, ABD31689.1, ABD31691.1, ABD31692.1, ABD31694.1, ABD31695.1, ABD31696.1, ABD31697.1 -> Mixed, incl. Reactive nitrogen species metabolic process, and Formate transport
narT, nreC, nreB, ABD31685.1, ABD31686.1, ABD31687.1, ABD31688.1, ABD31689.1, ABD31691.1, ABD31692.1 -> Nitrate metabolic process, and Histidine kinase
narT, ABD31686.1, ABD31687.1, ABD31688.1, ABD31689.1 -> Nitrate metabolic process
guaA, metG, lysS, argS, ileS, proS, leuS -> Aminoacyl-tRNA synthetase, class Ia, anticodon-binding, and NAD/GMP synthase
ABD29380.1, ABD29381.1, ABD29382.1, ABD29383.1, scdA -> Response to nitrosative stress, and One carbon pool by folate
moaA, mobA, ABD31553.1, ABD31554.1, ABD31555.1, ABD31556.1, moaC, ABD31558.1, ABD31559.1, ABD31560.1, ABD31561.1, ABD31562.1, fdhD -> Prosthetic group metabolic process, and Molybdate ion transport
moaA, mobA, ABD31553.1, ABD31554.1, ABD31555.1, ABD31556.1, moaC -> Prosthetic group metabolic process
ABD29716.1, qoxD, qoxC, qoxB, qoxA, ABD30127.1, ctaA, ctaB, ABD30184.1, ABD30838.1, ABD30839.1, hemL1, hemB, ABD30842.1, hemC, ABD30844.1, hemA, ABD30849.1, ABD30850.1, ABD30851.1, ABD30856.1, ABD31021.1, hemH, hemE, ABD31024.1, hemL2, ABD31690.1, ABD31693.1, ABD31939.1 -> Heme biosynthetic process, and Oxidoreductase activity, acting on a heme group of donors
ABD29716.1, qoxD, qoxC, qoxB, qoxA, ctaA, ctaB, ABD30184.1, ABD30838.1, ABD30839.1, hemL1, hemB, ABD30842.1, hemC, ABD30844.1, hemA, ABD31021.1, hemH, hemE, ABD31024.1, hemL2, ABD31690.1, ABD31693.1, ABD31939.1 -> Heme biosynthetic process, and Oxidoreductase activity, acting on a heme group of donors
